Organism: Vanilla planifolia
Source: MapMan bin assignment (PLAZA 5.0)

Protein factor (1):
HPP92_010764

Protein factor (1):
HPP92_015241

Protein factor (1):
HPP92_019592

Protein factor (1):
HPP92_017772

MapMan bin: RNA processing > pre-mRNA splicing > U2-type-intron-specific major spliceosome > U4/U6 U5 small nuclear ribonucleoprotein particle (snRNP)
Identifier: 16.2.1.5
Parent bin: RNA processing > pre-mRNA splicing > U2-type-intron-specific major spliceosome
Child terms with annotated genes: RNA processing > pre-mRNA splicing > U2-type-intron-specific major spliceosome > U4/U6 U5 small nuclear ribonucleoprotein particle (snRNP) > protein factor (snRNP27) (1); RNA processing > pre-mRNA splicing > U2-type-intron-specific major spliceosome > U4/U6 U5 small nuclear ribonucleoprotein particle (snRNP) > protein factor (SNU23) (1); RNA processing > pre-mRNA splicing > U2-type-intron-specific major spliceosome > U4/U6 U5 small nuclear ribonucleoprotein particle (snRNP) > protein factor (PRPF3) (1); RNA processing > pre-mRNA splicing > U2-type-intron-specific major spliceosome > U4/U6 U5 small nuclear ribonucleoprotein particle (snRNP) > protein factor (USP39) (1)
